# Thiamine metabolism - Streptomyces seoulensis
KEGG pathway sseo00730
Organism: Streptomyces seoulensis (Prokaryotes > Bacteria > Actinomycetota > Streptomyces)
Derived from the reference map by orthology, which does not show that the pathway is active here.
Class: Metabolism > Metabolism of cofactors and vitamins

Thiamine biosynthesis, prokaryotes, AIR (+ DXP/glycine) => TMP/TPP (module M00895, partly present):
1. Sulfur-carrier protein => Adenylyl-[sulfur-carrier protein]. Reaction R07459. No gene is listed for this step.
2. Adenylyl-[sulfur-carrier protein] => Thiocarboxy-[sulfur-carrier protein]. Reaction R07461. No gene is listed for this step.
3. New starting compound: Glycine => Iminoglycine. Glycine + Oxygen <=> Iminoglycine + Hydrogen peroxide (R07463, EC 1.4.3.19). Catalysed by glycine oxidase: thiO (D0Z67_07380).
4. 1-Deoxy-D-xylulose 5-phosphate + Iminoglycine + Thiocarboxy-[sulfur-carrier protein] => 2-[(2R,5Z)-2-Carboxy-4-methylthiazol-5(2H)-ylidene]ethyl phosphate. Reaction R10247. No gene is listed for this step.
5. 2-[(2R,5Z)-2-Carboxy-4-methylthiazol-5(2H)-ylidene]ethyl phosphate => 2-(2-Carboxy-4-methylthiazol-5-yl)ethyl phosphate. Reaction R09977. No gene is listed for this step.
6. New starting compound: Aminoimidazole ribotide => 4-Amino-2-methyl-5-(phosphooxymethyl)pyrimidine. Aminoimidazole ribotide + S-Adenosyl-L-methionine <=> 4-Amino-2-methyl-5-(phosphooxymethyl)pyrimidine + 5'-Deoxyadenosine + L-Methionine + Formate + CO (R03472, EC 4.1.99.17). Catalysed by phosphomethylpyrimidine synthase: thiC (D0Z67_14360).
7. 4-Amino-2-methyl-5-(phosphooxymethyl)pyrimidine => 4-Amino-5-hydroxymethyl-2-methylpyrimidine diphosphate. ATP + 4-Amino-2-methyl-5-(phosphooxymethyl)pyrimidine <=> ADP + 4-Amino-5-hydroxymethyl-2-methylpyrimidine diphosphate (R04509, EC 2.7.4.7). Catalysed by hydroxymethylpyrimidine/phosphomethylpyrimidine kinase: thiD (D0Z67_20935).
8. 4-Amino-5-hydroxymethyl-2-methylpyrimidine diphosphate + 2-(2-Carboxy-4-methylthiazol-5-yl)ethyl phosphate => Thiamin monophosphate. 4-Amino-5-hydroxymethyl-2-methylpyrimidine diphosphate + 2-(2-Carboxy-4-methylthiazol-5-yl)ethyl phosphate <=> Thiamin monophosphate + Diphosphate + CO2 (R10712, EC 2.5.1.3). Catalysed by thiamine-phosphate pyrophosphorylase: D0Z67_07360.
9. Thiamin monophosphate => Thiamin diphosphate. ATP + Thiamin monophosphate <=> ADP + Thiamin diphosphate (R00617, EC 2.7.4.16). Catalysed by thiamine-monophosphate kinase: D0Z67_20930.

Thiamine salvage pathway, HMP/HET => TMP (module M00899, partly present):
1. 5-(2-Hydroxyethyl)-4-methylthiazole => 4-Methyl-5-(2-phosphooxyethyl)thiazole. Reaction R04448. No gene is listed for this step.
2. New starting compound: 4-Amino-5-hydroxymethyl-2-methylpyrimidine => 4-Amino-2-methyl-5-(phosphooxymethyl)pyrimidine. ATP + 4-Amino-5-hydroxymethyl-2-methylpyrimidine <=> ADP + 4-Amino-2-methyl-5-(phosphooxymethyl)pyrimidine (R03471, EC 2.7.1.49). Catalysed by hydroxymethylpyrimidine/phosphomethylpyrimidine kinase: thiD.
3. 4-Amino-2-methyl-5-(phosphooxymethyl)pyrimidine => 4-Amino-5-hydroxymethyl-2-methylpyrimidine diphosphate. Reaction R04509 (thiD), as in step 7 of module M00895.
4. 4-Amino-5-hydroxymethyl-2-methylpyrimidine diphosphate + 4-Methyl-5-(2-phosphooxyethyl)thiazole => Thiamin monophosphate. 4-Amino-5-hydroxymethyl-2-methylpyrimidine diphosphate + 4-Methyl-5-(2-phosphooxyethyl)thiazole <=> Diphosphate + Thiamin monophosphate (R03223, EC 2.5.1.3). Catalysed by thiamine-phosphate pyrophosphorylase: D0Z67_07360.

Further reactions:
* Thiamin monophosphate => Thiamine. Thiamin monophosphate + H2O <=> Thiamine + Orthophosphate (R02135, EC 3.1.3.100). Catalysed by ribosome biogenesis GTPase / thiamine phosphate phosphatase: rsgA (D0Z67_19480), rsgA (D0Z67_23375).
* Thiamin diphosphate => Thiamin monophosphate. Thiamin diphosphate + H2O <=> Thiamin monophosphate + Orthophosphate (R00615, EC 3.6.1.-). Catalysed by ribosome biogenesis GTPase / thiamine phosphate phosphatase: rsgA.
* Thiamin diphosphate => Thiamin triphosphate. Thiamin diphosphate + ADP <=> Thiamin triphosphate + AMP (R11319, EC 2.7.4.3). Catalysed by adenylate kinase: D0Z67_17330.
* D-Glyceraldehyde 3-phosphate + Pyruvate => 1-Deoxy-D-xylulose 5-phosphate. Pyruvate + D-Glyceraldehyde 3-phosphate <=> 1-Deoxy-D-xylulose 5-phosphate + CO2 (R05636, EC 2.2.1.7). Catalysed by 1-deoxy-D-xylulose-5-phosphate synthase: dxs (D0Z67_22915), dxs (D0Z67_24840).
* [Enzyme]-cysteine + L-Cysteine => [Enzyme]-S-sulfanylcysteine. [Enzyme]-cysteine + L-Cysteine <=> [Enzyme]-S-sulfanylcysteine + L-Alanine (R07460, EC 2.8.1.7). Catalysed by cysteine desulfurase: D0Z67_20565, D0Z67_07615.
